PpGpp biosynthesis in Geodermatophilus obscurus

Class: Purine metabolism. Proteins placed by automatic annotation (unreviewed entries).

Sub-pathway: ppGpp from GTP
Step 1 of 2: GTP diphosphokinase (EC 2.7.6.5). Genes: SAMN05660359_04188 (A0A1I5I1A8)
  GTP + ATP = guanosine 3'-diphosphate 5'-triphosphate + AMP [RHEA:22088]
